long-chain fatty acid activation

Organism: Musa balbisiana
Source: MbalbisianaCyc enzyme list, placed on PMN pathways by enzyme name (computationally predicted pathway/genome database)

Steps:
1. a long-chain fatty acid + coenzyme A + ATP => a long-chain fatty acyl-CoA + diphosphate + AMP (EC 6.2.1.3; RXN-7904)
   enzyme: Very long-chain acyl-CoA synthetase, encoded by ITC1587_BCHR2_G03834, ITC1587_BCHR2_G03934, ITC1587_BCHR6_G16064, ITC1587_BCHR3_G08331, ITC1587_BCHR11_G32872, ITC1587_BCHR7_G21445, ITC1587_BCHR6_G18451, ITC1587_BCHR8_G22399, ITC1587_BCHR1_G01167, ITC1587_BCHR8_G24150, ITC1587_BCHR8_G24697

Genes (11): ITC1587_BCHR2_G03834, ITC1587_BCHR2_G03934, ITC1587_BCHR6_G16064, ITC1587_BCHR3_G08331, ITC1587_BCHR11_G32872, ITC1587_BCHR7_G21445, ITC1587_BCHR6_G18451, ITC1587_BCHR8_G22399, ITC1587_BCHR1_G01167, ITC1587_BCHR8_G24150, ITC1587_BCHR8_G24697

Identifier: PWY-5143
Synonyms: long-chain acyl-CoA synthetase pathway
Pathway class: Metabolite Activation; Fatty Acid and Lipid Biosynthesis
Evidence in the reference record: experimental

Summary (from the reference record of this pathway):
Acyl-CoA synthetases (ACS) are important in intracellular movements of fatty acids. Intracellular membranes are generally barriers of acyl-CoAs, thus fatty acid transport involves the generation of free fatty acids and subsequent activation to acyl-CoAs after crossing the membrane. Acyl-CoAs are substrates for the biosynthesis of seed storage lipids, membrane lipids, wax, cutin and suberin. In plant cells, ACS activity has been detected in plastids, oil bodies, peroxisomes, mitochondria, and the ER. The Arabidopsis genome has nine functional genes encoding acyl-CoA synthetase[PMID 12177484]. Genetic and biochemical evidence have sorted physiological roles for some of them. The plastidial LACS9 contributes to the activation of de novo synthesized fatty acids during their exporting from the chloroplast[PMID 12177483]. LACS6 and LACS7 are peroxisome-localized and are involved in fatty acids beta-oxidation (fatty acid β-oxidation II (peroxisome)) in the peroxisome[PMID 12366803]. LACS2 is required for cutin biosynthesis (cutin biosynthesis). LACS2 was shown to activate the cutin monomer 16-hydroxypalmitate[PMID 14973169]. The resulted 16-hydroxypalmitoyl-CoA is a substrate for the second hydroxylation to yield another cutin monomer 10,16-dihydroxypalmitate.
